L-histidine biosynthesis in Sclerotinia trifoliorum

Class: Amino-acid biosynthesis. Proteins placed by automatic annotation (unreviewed entries).

Sub-pathway: L-histidine from 5-phospho-alpha-D-ribose 1-diphosphate
Step 1 of 9: ATP phosphoribosyltransferase (EC 2.4.2.17). Genes: SCLTRI_LOCUS7667 (A0A8H2W1H8)
  1-(5-phospho-beta-D-ribosyl)-ATP + diphosphate = 5-phospho-alpha-D-ribose 1-diphosphate + ATP [RHEA:18473]
Step 3 of 9: phosphoribosyl-AMP cyclohydrolase (EC 3.5.4.19); phosphoribosyl-ATP diphosphatase (EC 3.6.1.31); histidinol dehydrogenase (EC 1.1.1.23). Genes: SCLTRI_LOCUS1971 (A0A8H2VPY1)
  1-(5-phospho-beta-D-ribosyl)-5'-AMP + H2O = 1-(5-phospho-beta-D-ribosyl)-5-[(5-phospho-beta-D-ribosylamino)methylideneamino]imidazole-4-carboxamide [RHEA:20049]
  1-(5-phospho-beta-D-ribosyl)-ATP + H2O = 1-(5-phospho-beta-D-ribosyl)-5'-AMP + diphosphate + H(+) [RHEA:22828]
  L-histidinol + 2 NAD(+) + H2O = L-histidine + 2 NADH + 3 H(+) [RHEA:20641]
Step 4 of 9: 1-(5-phosphoribosyl)-5-[(5-phosphoribosylamino)methylideneamino]imidazole-4-carboxamide isomerase (EC 5.3.1.16). Genes: SCLTRI_LOCUS10517 (A0A8H2ZT45)
  1-(5-phospho-beta-D-ribosyl)-5-[(5-phospho-beta-D-ribosylamino)methylideneamino]imidazole-4-carboxamide = 5-[(5-phospho-1-deoxy-D-ribulos-1-ylimino)methylamino]-1-(5-phospho-beta-D-ribosyl)imidazole-4-carboxamide [RHEA:15469]
Step 5 of 9: imidazole glycerol-phosphate synthase (EC 4.3.2.10); glutaminase (EC 3.5.1.2). Genes: SCLTRI_LOCUS4398 (A0A8H2VUS1)
  5-[(5-phospho-1-deoxy-D-ribulos-1-ylimino)methylamino]-1-(5-phospho-beta-D-ribosyl)imidazole-4-carboxamide + L-glutamine = D-erythro-1-(imidazol-4-yl)glycerol 3-phosphate + 5-amino-1-(5-phospho-beta-D-ribosyl)imidazole-4-carboxamide + L-glutamate + H(+) [RHEA:24793]
  L-glutamine + H2O = L-glutamate + NH4(+) [RHEA:15889]
Step 6 of 9: imidazoleglycerol-phosphate dehydratase (EC 4.2.1.19). Genes: SCLTRI_LOCUS493 (A0A8H2VL63)
  D-erythro-1-(imidazol-4-yl)glycerol 3-phosphate = 3-(imidazol-4-yl)-2-oxopropyl phosphate + H2O [RHEA:11040]
Step 8 of 9: histidinol-phosphatase (EC 3.1.3.15). Genes: SCLTRI_LOCUS8307 (A0A8H2W0P1)
  L-histidinol phosphate + H2O = L-histidinol + phosphate [RHEA:14465]
